Organism: Hoylesella buccalis FDAARGOS 1588, genome GCF_020735565.1 (Bacteroidota); 2 of 24 orthologous groups of one pathway present.

- PduO, Cob(II)alamin adenosyltransferase (COG2096; EC 2.5.1.17): LK429_RS05785 (WP_004349204.1, 183 aa)
- SirB, Sirohydrochlorin ferrochelatase (COG2138; EC 4.99.1.3): LK429_RS00875 (WP_227961399.1, 299 aa)
Not found in this genome: CysG (COG0007), CobF (COG2243), CobJ (COG1010), CobM (COG2875), CobK (COG2099), CobL (COG2241), CobL (COG2242), CobH (COG2082), CobB (COG1797), CobN (COG1429), CobT2 (COG4547), BtuR (COG2109), CobQ (COG1492), CbiB (COG1270), CobY (COG2266), CobU (COG2087), CobS (COG0368), CbiK (COG4822), CbiG (COG2073), CbiD (COG1903), CobT (COG2038), CbiZ (COG1865)

Pathway or system: Cobalamine/B12 biosynthesis.
